A KEGG organism pathway
Organism: Halanaerobium praevalens (Prokaryotes > Bacteria > Clostridia > Halanaerobium)
Genes are placed on KEGG's reference pathway by orthology. The organism may not use every step.

Reaction sequence 1 (genes listed for only part of it)
1) beta-D-Glucose 6-phosphate => D-Glucono-1,5-lactone 6-phosphate. beta-D-Glucose 6-phosphate + NADP+ <=> D-Glucono-1,5-lactone 6-phosphate + NADPH + H+ (R02736, EC 1.1.1.363, 1.1.1.49). Catalysed by glucose-6-phosphate 1-dehydrogenase: Hprae_0525. Alternatively: beta-D-Glucose 6-phosphate + NAD+ <=> D-Glucono-1,5-lactone 6-phosphate + NADH + H+ (R10907, EC 1.1.1.363). Catalysed by glucose-6-phosphate 1-dehydrogenase: Hprae_0525.
2) D-Glucono-1,5-lactone 6-phosphate => 6-Phospho-D-gluconate. Reaction R02035. No gene is listed for this step.
3) 6-Phospho-D-gluconate => D-Ribulose 5-phosphate. 6-Phospho-D-gluconate + NADP+ <=> D-Ribulose 5-phosphate + CO2 + NADPH + H+ (R01528, EC 1.1.1.44). Catalysed by 6-phosphogluconate dehydrogenase: Hprae_0523. Alternatively: 6-Phospho-D-gluconate + NAD+ <=> D-Ribulose 5-phosphate + CO2 + NADH + H+ (R10221, EC 1.1.1.343). Catalysed by 6-phosphogluconate dehydrogenase: Hprae_0523.
4) D-Ribulose 5-phosphate <=> D-Xylulose 5-phosphate (R01529, EC 5.1.3.1). Catalysed by ribulose-phosphate 3-epimerase: Hprae_0755.
5) From the product of step 3: D-Ribulose 5-phosphate <=> D-Ribose 5-phosphate. D-Ribose 5-phosphate <=> D-Ribulose 5-phosphate (R01056, EC 5.3.1.6). Catalysed by ribose 5-phosphate isomerase A: Hprae_1267.
6) D-Ribose 5-phosphate + D-Xylulose 5-phosphate <=> Sedoheptulose 7-phosphate + D-Glyceraldehyde 3-phosphate. Sedoheptulose 7-phosphate + D-Glyceraldehyde 3-phosphate <=> D-Ribose 5-phosphate + D-Xylulose 5-phosphate (R01641, EC 2.2.1.1). Catalysed by transketolase: Hprae_1249.
7) Sedoheptulose 7-phosphate + D-Glyceraldehyde 3-phosphate <=> D-Erythrose 4-phosphate + D-Fructose 6-phosphate. Reaction R08575. No gene is listed for this step.
8) D-Erythrose 4-phosphate + D-Xylulose 5-phosphate <=> D-Fructose 6-phosphate + D-Glyceraldehyde 3-phosphate. D-Fructose 6-phosphate + D-Glyceraldehyde 3-phosphate <=> D-Erythrose 4-phosphate + D-Xylulose 5-phosphate (R01067, EC 2.2.1.1). Catalysed by transketolase: Hprae_1249.
9) D-Fructose 6-phosphate <=> alpha-D-Glucose 6-phosphate. alpha-D-Glucose 6-phosphate <=> D-Fructose 6-phosphate (R13199, EC 5.3.1.9). Catalysed by glucose-6-phosphate isomerase: Hprae_0246.
10) alpha-D-Glucose 6-phosphate <=> beta-D-Glucose 6-phosphate (R02739, EC 5.3.1.9). Catalysed by glucose-6-phosphate isomerase: Hprae_0246.

Reaction sequence 2 (genes listed for only part of it)
1) D-Ribulose 5-phosphate + Formaldehyde <=> D-arabino-Hex-3-ulose 6-phosphate. Reaction R05338. No gene is listed for this step.
2) D-arabino-Hex-3-ulose 6-phosphate <=> D-Fructose 6-phosphate. Reaction R05339. No gene is listed for this step.
3) D-Fructose 6-phosphate => D-Fructose 1,6-bisphosphate. ATP + D-Fructose 6-phosphate <=> ADP + D-Fructose 1,6-bisphosphate (R00756, EC 2.7.1.11). Catalysed by 6-phosphofructokinase 1: Hprae_1576.
4) D-Fructose 1,6-bisphosphate <=> D-Glyceraldehyde 3-phosphate. D-Fructose 1,6-bisphosphate <=> Glycerone phosphate + D-Glyceraldehyde 3-phosphate (R01068, EC 4.1.2.13). Catalysed by fructose-bisphosphate aldolase, class II: Hprae_1980.

Further reactions
- 2-Dehydro-3-deoxy-6-phospho-D-gluconate <=> D-Glyceraldehyde 3-phosphate + Pyruvate (R05605, EC 4.1.2.14). Catalysed by 2-dehydro-3-deoxyphosphogluconate aldolase / (4S)-4-hydroxy-2-oxoglutarate aldolase: Hprae_0866.
- D-Ribose 5-phosphate <=> 5-Phospho-alpha-D-ribose 1-diphosphate. ATP + D-Ribose 5-phosphate <=> AMP + 5-Phospho-alpha-D-ribose 1-diphosphate (R01049, EC 2.7.6.1). Catalysed by ribose-phosphate pyrophosphokinase: Hprae_1095, Hprae_1750.
- 2-Dehydro-3-deoxy-D-gluconate => 2-Dehydro-3-deoxy-6-phospho-D-gluconate. ATP + 2-Dehydro-3-deoxy-D-gluconate <=> ADP + 2-Dehydro-3-deoxy-6-phospho-D-gluconate (R01541, EC 2.7.1.45). Catalysed by 2-dehydro-3-deoxygluconokinase: Hprae_0867.
- D-Fructose 1,6-bisphosphate => D-Fructose 6-phosphate. D-Fructose 1,6-bisphosphate + H2O <=> D-Fructose 6-phosphate + Orthophosphate (R00762, EC 3.1.3.11). Catalysed by fructose-1,6-bisphosphatase III: Hprae_1209, Hprae_1210.
- alpha-D-Glucose 6-phosphate <=> beta-D-Fructose 6-phosphate (R02740, EC 5.3.1.9). Catalysed by glucose-6-phosphate isomerase: Hprae_0246.
- D-Ribose <=> D-Ribose 5-phosphate. ATP + D-Ribose <=> ADP + D-Ribose 5-phosphate (R01051, EC 2.7.1.15). Catalysed by ribokinase: Hprae_1126.
- alpha-D-Ribose 1-phosphate <=> D-Ribose 5-phosphate (R01057, EC 5.4.2.2, 5.4.2.7). Catalysed by phosphoglucomutase: Hprae_1925; phosphopentomutase: Hprae_1808.
- 2-Deoxy-D-ribose 1-phosphate <=> 2-Deoxy-D-ribose 5-phosphate (R02749, EC 5.4.2.7). Catalysed by phosphopentomutase: Hprae_1808.
- 2-Deoxy-D-ribose 5-phosphate <=> D-Glyceraldehyde 3-phosphate. 2-Deoxy-D-ribose 5-phosphate <=> D-Glyceraldehyde 3-phosphate + Acetaldehyde (R01066, EC 4.1.2.4). Catalysed by deoxyribose-phosphate aldolase: Hprae_0099, Hprae_0664.
- Deoxyribose <=> 2-Deoxy-D-ribose 5-phosphate. 2-Deoxy-D-ribose 5-phosphate + ADP <=> Deoxyribose + ATP (R02750, EC 2.7.1.15). Catalysed by ribokinase: Hprae_1126.

This pathway is Pentose phosphate pathway - Halanaerobium praevalens.
KEGG pathway hpk00030
Class: Metabolism > Carbohydrate metabolism

The pentose phosphate pathway is a process of glucose turnover that produces NADPH as reducing equivalents and pentoses as essential parts of nucleotides. There are two different phases in the pathway. One is irreversible oxidative phase in which glucose-6P is converted to ribulose-5P by oxidative decarboxylation, and NADPH is generated. The other is reversible non-oxidative phase in which phosphorylated sugars are interconverted to generate xylulose-5P, ribulose-5P, and ribose-5P. Phosphoribosyl pyrophosphate (PRPP) formed from ribose-5P is an activated compound used in the biosynthesis of histidine and purine/pyrimidine nucleotides. This pathway map also shows the Entner-Doudoroff pathway where 6-P-gluconate is dehydrated and then cleaved into pyruvate and glyceraldehyde-3P.

Modules complete in this genome
- PRPP biosynthesis, ribose-5P => PRPP (M00005)
